Urea cycle in Paeniclostridium sordellii AM370
Subsystem of AGORA2 Paeniclostridium sordellii AM370, a genome-scale metabolic model of Paeniclostridium sordellii AM370, version 2.01. It holds 4 reactions and 3 genes.
Reactions are grouped by the subsystem they have in other AGORA2 strains.

1. Arginase, EC 3.5.3.1
   L-arginine + H2O -> Ornithine + Urea  (cytoplasm)
   Genes: Paeniclostridium_sordellii_AM370__.RAST.CDS.475

2. ornithine carbamoyltransferase, EC 2.1.3.3
   Carbamoyl phosphate + Ornithine <-> L-citrulline + H+ + phosphate  (cytoplasm)
   Genes: Paeniclostridium_sordellii_AM370__.RAST.CDS.773

3. L-Glutamate 5-Semialdehyde Dehydratase (Spontaneous)
   L-Glutamate 5-semialdehyde -> 1-Pyrroline-5-carboxylate + H2O + H+  (cytoplasm)

4. Spermidine Synthase, EC 2.5.1.16
   S-Adenosylmethioninamine + Putrescine -> 5-Methylthioadenosine + H+ + Spermidine  (cytoplasm)
   Genes: Paeniclostridium_sordellii_AM370__.RAST.CDS.782